Organism: Phaetusa simplex. Proteins placed by automatic annotation (unreviewed entries).

Sub-pathway: L-ascorbate from UDP-alpha-D-glucuronate
Step 4 of 4: L-gulonolactone oxidase (EC 1.1.3.8). Genes: Gulo (PHASIM_R08479, A0A7L4BJZ7)
  L-gulono-1,4-lactone + O2 = L-ascorbate + H2O2 + H(+) [RHEA:32363]

Pathway: L-ascorbate biosynthesis via UDP-alpha-D-glucuronate pathway (cofactor biosynthesis) in Phaetusa simplex.
